DTMP biosynthesis via salvage pathway in Azospirillum doebereinerae

Class: Pyrimidine metabolism. Proteins placed by automatic annotation (unreviewed entries).

Sub-pathway: dTMP from thymine
Step 1 of 2: thymidine phosphorylase (EC 2.4.2.4); pyrimidine-nucleoside phosphorylase (EC 2.4.2.2). Genes: deoA (EJ913_25370, A0A433J2C2)
  thymidine + phosphate = 2-deoxy-alpha-D-ribose 1-phosphate + thymine [RHEA:16037]
